Organism: Massilia atriviolacea. Proteins placed by automatic annotation (unreviewed entries).

Sub-pathway: dinitrogen from nitrate
Step 4 of 4: nitrous-oxide reductase (EC 1.7.2.4). Genes: EJB06_24890 (A0A430HFT8)
  N2 + 2 Fe(III)-[cytochrome c] + H2O = nitrous oxide + 2 Fe(II)-[cytochrome c] + 2 H(+) [RHEA:43108]

Pathway: nitrate reduction (denitrification) (nitrogen metabolism) in Massilia atriviolacea.
